# Biosynthesis of various siderophores - Nocardiopsis dassonvillei
KEGG pathway nda00975
Organism: Nocardiopsis dassonvillei (Prokaryotes > Bacteria > Actinomycetota > Nocardiopsis)
Genes are placed on KEGG's reference pathway by orthology. The organism may not use every step.
Class: Metabolism > Biosynthesis of other secondary metabolites

Deferoxamine biosynthesis, lysine => deferoxamine E/B (module M01053, complete in this genome)
(1) L-Lysine => Cadaverine. L-Lysine <=> Cadaverine + CO2 (R00462, EC 4.1.1.18). Catalysed by lysine decarboxylase: Ndas_1074.
(2) Cadaverine => N-Hydroxycadaverine. Cadaverine + FADH2 + Oxygen <=> N-Hydroxycadaverine + FAD + H2O (R13598, EC 1.14.13.-). Catalysed by putrescine/cadaverine/1,3-diaminopropane N-hydroxylase: Ndas_1073.
(3) N-Hydroxycadaverine => N1-Hydroxy-N1-succinylcadaverine. N-Hydroxycadaverine + Succinyl-CoA <=> N1-Hydroxy-N1-succinylcadaverine + CoA (R13599, EC 2.3.1.-). Catalysed by hydroxycadaverine acyltransferase: Ndas_1072.
(4) N1-Hydroxy-N1-succinylcadaverine => Desferrioxamine G1. 3 N1-Hydroxy-N1-succinylcadaverine + ATP <=> Desferrioxamine G1 + Diphosphate + AMP + H2O (R13601, EC 6.3.2.-). Catalysed by desferrioxamine E synthetase: Ndas_1071.
(5) Desferrioxamine G1 => Desferrioxamine E. Desferrioxamine G1 + ATP <=> Desferrioxamine E + Diphosphate + AMP (R13602, EC 2.3.1.-). Catalysed by desferrioxamine E synthetase: Ndas_1071.
(6) From the product of step 2: N-Hydroxycadaverine => N-Hydroxy-N-acetylcadaverine. N-Hydroxycadaverine + Acetyl-CoA <=> N-Hydroxy-N-acetylcadaverine + CoA (R13600). Catalysed by hydroxycadaverine acyltransferase: Ndas_1072.
(7) N-Hydroxy-N-acetylcadaverine + N1-Hydroxy-N1-succinylcadaverine => Deferoxamine. Reaction R13603. No gene is listed for this step.

Further reactions
- Links L-Aspartate 4-semialdehyde and L-2,4-Diaminobutanoate. L-Glutamate + L-Aspartate 4-semialdehyde <=> 2-Oxoglutarate + L-2,4-Diaminobutanoate (R06977, EC 2.6.1.76). Catalysed by diaminobutyrate-2-oxoglutarate transaminase: Ndas_5213.
- Links L-2,4-Diaminobutanoate and 1,3-Diaminopropane. L-2,4-Diaminobutanoate <=> 1,3-Diaminopropane + CO2 (R07650, EC 4.1.1.86). Catalysed by L-2,4-diaminobutyrate decarboxylase: Ndas_1074.

Modules complete in this genome
- Deferoxamine biosynthesis, lysine => deferoxamine E/B (M01053)
